# Cell cycle > mitosis and meiosis > meiotic recombination > meiotic double strand break processing > MRE11-RAD50-NBS1 (MRN) complex

Organism: Galdieria sulphuraria
Source: MapMan bin assignment (Mercator4 X4, Ensembl Plants 39)

Cell cycle > mitosis and meiosis > meiotic recombination > meiotic double strand break processing > MRE11-RAD50-NBS1 (MRN) complex > MRE11 component (1):
- Gasu_10060 (double-strand break repair protein MRE11)

Cell cycle > mitosis and meiosis > meiotic recombination > meiotic double strand break processing > MRE11-RAD50-NBS1 (MRN) complex > RAD50 component (1):
- Gasu_43040 (DNA repair protein RAD5)

Identifier: 13.3.6.3.1
Parent bin: Cell cycle > mitosis and meiosis > meiotic recombination > meiotic double strand break processing
Child terms with annotated genes: Cell cycle > mitosis and meiosis > meiotic recombination > meiotic double strand break processing > MRE11-RAD50-NBS1 (MRN) complex > MRE11 component (1); Cell cycle > mitosis and meiosis > meiotic recombination > meiotic double strand break processing > MRE11-RAD50-NBS1 (MRN) complex > RAD50 component (1)
